A KEGG organism pathway
Organism: Thermoanaerobacter italicus (Prokaryotes > Bacteria > Clostridia > Thermoanaerobacter)
Projected from a reference pathway through KEGG orthologs, so not all of it need apply to this organism.

## Reaction sequence 1
1. D-Fructose 6-phosphate => D-Glucosamine 6-phosphate. L-Glutamine + D-Fructose 6-phosphate <=> L-Glutamate + D-Glucosamine 6-phosphate (R00768, EC 2.6.1.16). Catalysed by glutamine---fructose-6-phosphate transaminase (isomerizing): Thit_1906.
2. D-Glucosamine 6-phosphate <=> alpha-D-Glucosamine 1-phosphate. alpha-D-Glucosamine 1-phosphate <=> D-Glucosamine 6-phosphate (R02060, EC 5.4.2.10). Catalysed by phosphoglucosamine mutase: Thit_1907.
3. alpha-D-Glucosamine 1-phosphate => N-Acetyl-alpha-D-glucosamine 1-phosphate. Acetyl-CoA + alpha-D-Glucosamine 1-phosphate <=> CoA + N-Acetyl-alpha-D-glucosamine 1-phosphate (R05332, EC 2.3.1.157). Catalysed by bifunctional UDP-N-acetylglucosamine pyrophosphorylase / glucosamine-1-phosphate N-acetyltransferase: Thit_2240.
4. N-Acetyl-alpha-D-glucosamine 1-phosphate => UDP-N-acetyl-alpha-D-glucosamine. UTP + N-Acetyl-alpha-D-glucosamine 1-phosphate <=> Diphosphate + UDP-N-acetyl-alpha-D-glucosamine (R00416, EC 2.7.7.23). Catalysed by bifunctional UDP-N-acetylglucosamine pyrophosphorylase / glucosamine-1-phosphate N-acetyltransferase: Thit_2240.
5. UDP-N-acetyl-alpha-D-glucosamine => UDP-N-acetyl-3-(1-carboxyvinyl)-D-glucosamine. Phosphoenolpyruvate + UDP-N-acetyl-alpha-D-glucosamine <=> UDP-N-acetyl-3-(1-carboxyvinyl)-D-glucosamine + Orthophosphate (R00660, EC 2.5.1.7). Catalysed by UDP-N-acetylglucosamine 1-carboxyvinyltransferase: Thit_0136, Thit_1481, Thit_2307.
6. UDP-N-acetyl-3-(1-carboxyvinyl)-D-glucosamine => UDP-N-acetylmuramate. UDP-N-acetylmuramate + NAD+ <=> UDP-N-acetyl-3-(1-carboxyvinyl)-D-glucosamine + NADH + H+ (R03191, EC 1.3.1.98). Catalysed by UDP-N-acetylmuramate dehydrogenase: Thit_1648. Alternatively: UDP-N-acetylmuramate + NADP+ <=> UDP-N-acetyl-3-(1-carboxyvinyl)-D-glucosamine + NADPH + H+ (R03192, EC 1.3.1.98). Catalysed by UDP-N-acetylmuramate dehydrogenase: Thit_1648.

## Reaction sequence 2
1. alpha-D-Glucose => alpha-D-Glucose 6-phosphate. ATP + alpha-D-Glucose <=> ADP + alpha-D-Glucose 6-phosphate (R01786, EC 2.7.1.2). Catalysed by glucokinase: Thit_0081, Thit_1762.
2. alpha-D-Glucose 6-phosphate <=> D-Glucose 1-phosphate. D-Glucose 1-phosphate <=> alpha-D-Glucose 6-phosphate (R00959, EC 5.4.2.2). Catalysed by phosphomannomutase / phosphoglucomutase: Thit_0714.
3. D-Glucose 1-phosphate <=> UDP-glucose. UTP + D-Glucose 1-phosphate <=> Diphosphate + UDP-glucose (R00289, EC 2.7.7.9). Catalysed by UTP--glucose-1-phosphate uridylyltransferase: Thit_0715, Thit_0906.

## Reaction sequence 3
1. D-Fructose 6-phosphate <=> D-Mannose 6-phosphate. D-Mannose 6-phosphate <=> D-Fructose 6-phosphate (R00772, EC 5.3.1.8). Catalysed by mannose-6-phosphate isomerase: Thit_1541.
2. D-Mannose 6-phosphate <=> D-Mannose 1-phosphate (R01818, EC 5.4.2.8). Catalysed by phosphomannomutase / phosphoglucomutase: Thit_0714; mannose-1-phosphate guanylyltransferase / phosphomannomutase: Thit_1807.
3. D-Mannose 1-phosphate <=> GDP-mannose. GTP + D-Mannose 1-phosphate <=> Diphosphate + GDP-mannose (R00885, EC 2.7.7.13). Catalysed by mannose-1-phosphate guanylyltransferase: Thit_0055; mannose-1-phosphate guanylyltransferase: Thit_0657; mannose-1-phosphate guanylyltransferase / phosphomannomutase: Thit_1807.

## Reaction sequence 4
1. alpha-D-Galactose => alpha-D-Galactose 1-phosphate. ATP + alpha-D-Galactose <=> ADP + alpha-D-Galactose 1-phosphate (R01092, EC 2.7.1.6). Catalysed by galactokinase: Thit_1723.
2. alpha-D-Galactose 1-phosphate <=> UDP-alpha-D-galactose. UDP-glucose + alpha-D-Galactose 1-phosphate <=> D-Glucose 1-phosphate + UDP-alpha-D-galactose (R00955, EC 2.7.7.12). Catalysed by UDPglucose--hexose-1-phosphate uridylyltransferase: Thit_0231, Thit_1724.

## Reaction sequence 5
1. UDP-glucose <=> UDP-alpha-D-galactose (R00291, EC 5.1.3.2). Catalysed by UDP-glucose 4-epimerase: Thit_0665, Thit_1722.
2. UDP-alpha-D-galactose <=> UDP-alpha-D-galactofuranose (R00505, EC 5.4.99.9). Catalysed by UDP-galactopyranose mutase: Thit_0649.

## Further reactions
  D-Glucosamine 6-phosphate => D-Fructose 6-phosphate. D-Glucosamine 6-phosphate + H2O <=> D-Fructose 6-phosphate + Ammonia (R00765, EC 3.5.99.6). Catalysed by glucosamine-6-phosphate deaminase: Thit_0985.
  UDP-N-acetyl-alpha-D-glucosamine <=> UDP-N-acetyl-D-mannosamine (R00420, EC 5.1.3.14). Catalysed by UDP-N-acetylglucosamine 2-epimerase (non-hydrolysing): Thit_0133.
  N-Acetyl-D-glucosamine 6-phosphate => D-Glucosamine 6-phosphate. N-Acetyl-D-glucosamine 6-phosphate + H2O <=> D-Glucosamine 6-phosphate + Acetate (R02059, EC 3.5.1.25). Catalysed by N-acetylglucosamine-6-phosphate deacetylase: Thit_0203.
  N-Acetyl-D-glucosamine => N-Acetyl-D-glucosamine 6-phosphate. Protein N(pi)-phospho-L-histidine + N-Acetyl-D-glucosamine <=> Protein histidine + N-Acetyl-D-glucosamine 6-phosphate (R05199, EC 2.7.1.193). Catalysed by sugar PTS system EIIA component: Thit_0441; N-acetylglucosamine PTS system EIICBA or EIICB component: Thit_0440.
  Chitobiose => N-Acetyl-D-glucosamine. Chitobiose + H2O <=> 2 N-Acetyl-D-glucosamine (R00022, EC 3.2.1.52). Catalysed by beta-N-acetylhexosaminidase: Thit_0201.
  N-Acetylmuramate => N-Acetylmuramic acid 6-phosphate. N-Acetylmuramate + Protein N(pi)-phospho-L-histidine <=> N-Acetylmuramic acid 6-phosphate + Protein histidine (R08559, EC 2.7.1.192). Catalysed by sugar PTS system EIIA component: Thit_0441.
  alpha-D-Glucose 6-phosphate <=> beta-D-Fructose 6-phosphate (R02740, EC 5.3.1.9). Catalysed by glucose-6-phosphate isomerase: Thit_1603.
  alpha-D-Glucose 6-phosphate <=> D-Fructose 6-phosphate (R13199, EC 5.3.1.9). Catalysed by glucose-6-phosphate isomerase: Thit_1603.
  D-Glucose 1-phosphate => dTDP-glucose. dTTP + D-Glucose 1-phosphate <=> Diphosphate + dTDP-glucose (R02328, EC 2.7.7.24). Catalysed by glucose-1-phosphate thymidylyltransferase: Thit_0653.
  1,4-beta-D-Xylan => D-Xylose. D-Xylose + 1,4-beta-D-Xylan <=> 1,4-beta-D-Xylan + H2O (R01433, EC 3.2.1.37). Catalysed by xylan 1,4-beta-xylosidase: Thit_0190.
  UDP-L-arabinose <=> UDP-L-arabinofuranose (R09009, EC 5.4.99.9). Catalysed by UDP-galactopyranose mutase: Thit_0649.
  D-Mannose => D-Mannose 6-phosphate. Protein N(pi)-phospho-L-histidine + D-Mannose <=> Protein histidine + D-Mannose 6-phosphate (R02630, EC 2.7.1.191). Catalysed by mannose PTS system EIIA component: Thit_0165; mannose PTS system EIID component: Thit_0167.
  D-Fructose => D-Fructose 6-phosphate. ATP + D-Fructose <=> ADP + D-Fructose 6-phosphate (R00760, EC 2.7.1.4). Catalysed by fructokinase: Thit_1688, Thit_2103.
  D-Glucose => alpha-D-Glucose 6-phosphate. Protein N(pi)-phospho-L-histidine + D-Glucose <=> Protein histidine + alpha-D-Glucose 6-phosphate (R02738, EC 2.7.1.199). Catalysed by sugar PTS system EIIA component: Thit_0441.

This pathway is Amino sugar and nucleotide sugar metabolism - Thermoanaerobacter italicus.
KEGG pathway tit00520
Class: Metabolism > Glycan biosynthesis and metabolism

## Modules complete in this genome
  UDP-Glc biosynthesis, Glc => UDP-Glc (M00549)
  UDP-Gal biosynthesis, Gal => UDP-Gal (M00554)
  UDP-GlcNAc biosynthesis, prokaryotes, Fru-6P => UDP-GlcNAc (M00909)
  UDP-MurNAc biosynthesis, Fru-6P => UDP-MurNAc (M00995)
  UDP-Galf biosynthesis, UDP-Glc => UDP-Galf (M01004)
  GDP-Man biosynthesis, Fru-6P => GDP-Man (M01000)
